A KEGG organism pathway
Organism: Tachyglossus aculeatus (Australian echidna) (Eukaryotes > Animals > Mammals > Monotremata)
Projected from a reference pathway through KEGG orthologs, so not all of it need apply to this organism.
Only part of this genome's gene assignments is listed here.

Interactions and regulation (reference wiring, genes placed by orthology):
* Corticosterone indirectly induces expression of PNPLA2.
* PNPLA2 binds ABHD5.
* TSHB/CGA activates TSHR.
* L-Adrenaline activates ADRB1/ADRB2.
* L-Noradrenaline activates ADRB1/ADRB2.
* ADCY1 group (ADCY1, ADCY2, ADCY3, ADCY4, ADCY5, ADCY6, ADCY7, ADCY8, ADCY9) activates 3',5'-Cyclic AMP.
* 3',5'-Cyclic AMP activates PRKACB/PRKACA.
* PRKACB/PRKACA activates 119928650 [PLIN1] and LIPE by phosphorylation.
* CIDEC binds 119928650 [PLIN1].
* NPPB/NPPA activates NPR1.
* NPR1 activates 3',5'-Cyclic GMP.
* 3',5'-Cyclic GMP activates PRKG1/PRKG2.
* PRKG1/PRKG2 activates 119928650 [PLIN1] and LIPE by phosphorylation.
* INS activates INSR.
* INSR activates IRS1/IRS4/IRS2.
* INSR indirectly activates 119943410 [PLA2G16].
* INSR indirectly represses expression of PNPLA2.
* 119943410 [PLA2G16] activates Arachidonate.
* IRS1/IRS4/IRS2 activates PIK3CB group (PIK3CB, PIK3CD, PIK3CA, PIK3R1, PIK3R2, 119939968 [PIK3R1_2_3]).
* PIK3CB group indirectly activates AKT1/AKT3/AKT2.
* AKT1/AKT3/AKT2 activates PDE3B.
* Adenosine activates ADORA1.
* ADORA1 activates GNAI1/GNAI3/GNAI2.
* GNAI1/GNAI3/GNAI2 inhibits ADCY1 group.
* Prostaglandin E2 activates PTGER3.
* PTGER3 activates GNAI1/GNAI3/GNAI2.
* NPY activates NPY1R.
* NPY1R activates GNAI1/GNAI3/GNAI2.

Genes:
* PTGS1 (119926739): prostaglandin-endoperoxide synthase 1 [K00509; EC 1.14.99.1]
* PIK3CB (119925316): phosphatidylinositol-4,5-bisphosphate 3-kinase catalytic subunit alpha/beta/delta [K00922; EC 2.7.1.153]
* PIK3CD (119928657): phosphatidylinositol-4,5-bisphosphate 3-kinase catalytic subunit alpha/beta/delta [K00922; EC 2.7.1.153]
* PIK3CA (119950473): phosphatidylinositol-4,5-bisphosphate 3-kinase catalytic subunit alpha/beta/delta [K00922; EC 2.7.1.153]
* MGLL (119950020): acylglycerol lipase [K01054; EC 3.1.1.23]
* 119939968: phosphoinositide-3-kinase regulatory subunit alpha/beta/delta [K02649]
* PIK3R1 (119944606): phosphoinositide-3-kinase regulatory subunit alpha/beta/delta [K02649]
* PIK3R2 (119950141): phosphoinositide-3-kinase regulatory subunit alpha/beta/delta [K02649]
* ADRB1 (119938708): adrenergic receptor beta-1 [K04141]
* ADRB2 (119949656): adrenergic receptor beta-2 [K04142]
* NPY1R (119935757): neuropeptide Y receptor type 1 [K04204]
* TSHR (119929777): thyrotropin receptor [K04249]
* PTGER3 (119927113): prostaglandin E receptor 3 [K04260]
* ADORA1 (119930606): adenosine receptor A1 [K04265]
* PRKACB (119927388): protein kinase A [K04345; EC 2.7.11.11]
* PRKACA (119950232): protein kinase A [K04345; EC 2.7.11.11]
* AKT1 (119920101): RAC serine/threonine-protein kinase [K04456; EC 2.7.11.1]
* AKT3 (119940742): RAC serine/threonine-protein kinase [K04456; EC 2.7.11.1]
* AKT2 (119945990): RAC serine/threonine-protein kinase [K04456; EC 2.7.11.1]
* INS (119943512): insulin [K04526]
* INSR (119950343): insulin receptor [K04527; EC 2.7.10.1]
* GNAI1 (119920815): guanine nucleotide-binding protein G(i) subunit alpha [K04630]
* GNAI3 (119930569): guanine nucleotide-binding protein G(i) subunit alpha [K04630]
* GNAI2 (119950279): guanine nucleotide-binding protein G(i) subunit alpha [K04630]
* NPY (119920934): neuropeptide Y [K05232]
* TSHB (119930401): thyrotropin subunit beta [K05251]
* IRS4 (119929505): insulin receptor substrate 2 [K07187]
* IRS2 (119941263): insulin receptor substrate 2 [K07187]
* LIPE (119945933): hormone-sensitive lipase [K07188; EC 3.1.1.79]
* PRKG1 (119925754): cGMP-dependent protein kinase 1 [K07376; EC 2.7.11.12]
* ADCY1 (119940015): adenylate cyclase 1 [K08041; EC 4.6.1.1]
* ADCY2 (119948923): adenylate cyclase 2 [K08042; EC 4.6.1.1]
* ADCY3 (119949275): adenylate cyclase 3 [K08043; EC 4.6.1.1]
* ADCY4 (119920895): adenylate cyclase 4 [K08044; EC 4.6.1.1]
* ADCY5 (119932261): adenylate cyclase 5 [K08045; EC 4.6.1.1]
* ADCY6 (119933229): adenylate cyclase 6 [K08046; EC 4.6.1.1]
* ADCY7 (119934308): adenylate cyclase 7 [K08047; EC 4.6.1.1]
* ADCY8 (119940268): adenylate cyclase 8 [K08048; EC 4.6.1.1]
* ADCY9 (119942302): adenylate cyclase 9 [K08049; EC 4.6.1.1]
* CGA (119940942): glycoprotein hormones alpha chain [K08522]
* 119928650: perilipin-1 [K08768]
* 119925723: aquaporin-7 [K08771]
* PTGS2 (119938395): prostaglandin-endoperoxide synthase 2 [K11987; EC 1.14.99.1]
* NPR1 (119947358): atrial natriuretic peptide receptor 1 [K12323; EC 4.6.1.2]
* NPPB (119928642): natriuretic peptide A [K12334]
* NPPA (119928714): natriuretic peptide A [K12334]
* PDE3B (119943276): cGMP-inhibited 3',5'-cyclic phosphodiesterase B [K13296; EC 3.1.4.17]
* ABHD5 (119921403): abhydrolase domain-containing protein 5 [K13699; EC 2.3.1.51]
* IRS1 (119930544): insulin receptor substrate 1 [K16172]
* PNPLA2 (119943807): patatin-like phospholipase domain-containing protein 2 [K16816; EC 3.1.1.3]
* 119943410: HRAS-like suppressor 3 [K16817; EC 3.1.1.32, 3.1.1.4]
* PRKG2 (119939553): cGMP-dependent protein kinase 2 [K19477; EC 2.7.11.12]
* CIDEC (119919547): cell death activator CIDE-C [K25878]

The pathway described above: Regulation of lipolysis in adipocytes - Tachyglossus aculeatus (Australian echidna)
KEGG pathway tacu04923
Class: Organismal Systems > Endocrine system

Lipolysis in adipocytes, the hydrolysis of triacylglycerol (TAG) to release fatty acids (FAs) and glycerol for use by other organs as energy substrates, is a unique function of white adipose tissue. Lipolysis is under tight hormonal control. During fasting, catecholamines, by binding to Gs-coupled-adrenergic receptors (-AR), activate adenylate cyclase (AC) to increase cAMP and activate protein kinase A (PKA). PKA phosphorylates target protein such as hormone-sensitive lipase (HSL) and perilipin 1 (PLIN). PLIN phosphorylation is a key event in the sequential activation of TAG hydrolysis involving adipose triglyceride lipase (ATGL), HSL, and monoglyceride lipase (MGL). During the fed state, insulin, through activation of phosphodiesterase-3B (PDE-3B), inhibits catecholamine-induced lipolysis via the degradation of cAMP.
